7-cyano-7-deazaguanine biosynthesis in Mucilaginibacter yixingensis

Class: Purine metabolism. Proteins placed by automatic annotation (unreviewed entries).

Member: 6-carboxytetrahydropterin synthase (EC 4.1.2.50). Genes: C8P68_10138 (A0A2T5JEE8)
  7,8-dihydroneopterin 3'-triphosphate + H2O = 6-carboxy-5,6,7,8-tetrahydropterin + triphosphate + acetaldehyde + 2 H(+) [RHEA:27966]
Member: 7-carboxy-7-deazaguanine synthase (EC 4.3.99.3). Genes: queE (C8P68_104260, A0A2T5J9L6)
  6-carboxy-5,6,7,8-tetrahydropterin + H(+) = 7-carboxy-7-carbaguanine + NH4(+) [RHEA:27974]
